# Nucleotide metabolism > purines > ribonucleotide (RN) anabolism > formylglycinamidine RN synthase

Organism: Lactuca sativa
Source: MapMan bin assignment (PLAZA 5.0)

Genes assigned to this bin (1):
- Lsat_1_v5_gn_6_96581

Identifier: 6.1.1.4
Parent bin: Nucleotide metabolism > purines > ribonucleotide (RN) anabolism
